Glycolysis in Sphingobacterium alimentarium

Class: Carbohydrate degradation. Proteins placed by automatic annotation (unreviewed entries).

Sub-pathway: D-glyceraldehyde 3-phosphate and glycerone phosphate from D-glucose
Step 2 of 4: glucose-6-phosphate isomerase (EC 5.3.1.9). Genes: pgi (EDC17_102156, A0A4R3VXV7)
  alpha-D-glucose 6-phosphate = beta-D-fructose 6-phosphate [RHEA:11816]
Step 3 of 4: 6-phosphofructokinase (EC 2.7.1.11). Genes: pfkA (EDC17_10638, A0A4R3VPE6), pfkA (EDC17_101824, A0A4R3VYV8)
  beta-D-fructose 6-phosphate + ATP = beta-D-fructose 1,6-bisphosphate + ADP + H(+) [RHEA:16109]
Step 4 of 4: fructose-bisphosphate aldolase (EC 4.1.2.13). Genes: EDC17_10468 (A0A4R3VUS9)
  beta-D-fructose 1,6-bisphosphate = D-glyceraldehyde 3-phosphate + dihydroxyacetone phosphate [RHEA:14729]

Sub-pathway: D-glyceraldehyde 3-phosphate from glycerone phosphate
Step 1 of 1: triose-phosphate isomerase (EC 5.3.1.1). Genes: tpiA (EDC17_100848, A0A4R3VZR8)
  D-glyceraldehyde 3-phosphate = dihydroxyacetone phosphate [RHEA:18585]

Sub-pathway: pyruvate from D-glyceraldehyde 3-phosphate
Step 2 of 5: phosphoglycerate kinase (EC 2.7.2.3). Genes: pgk (EDC17_100251, A0A4R3VWM0)
  (2R)-3-phosphoglycerate + ATP = (2R)-3-phospho-glyceroyl phosphate + ADP [RHEA:14801]
Step 3 of 5: phosphoglycerate mutase (2,3-diphosphoglycerate-dependent) (EC 5.4.2.11); phosphoglycerate mutase (2,3-diphosphoglycerate-independent) (EC 5.4.2.12). Genes: gpmI (EDC17_104432, A0A4R3VNB5)
  (2R)-2-phosphoglycerate = (2R)-3-phosphoglycerate [RHEA:15901]
Step 4 of 5: phosphopyruvate hydratase (EC 4.2.1.11). Genes: eno (EDC17_10796, A0A4R3VL52)
  (2R)-2-phosphoglycerate = phosphoenolpyruvate + H2O [RHEA:10164]
Step 5 of 5: pyruvate kinase (EC 2.7.1.40). Genes: EDC17_10256 (A0A4R3VWY0)
  pyruvate + ATP = phosphoenolpyruvate + ADP + H(+) [RHEA:18157]
